One subsystem of 2754695.3 (emmamglass/ProbioticsAndWomensHealth), a genome-scale metabolic model of Microvirga mediterraneensis: 4 reactions and 2 genes.
The model file names no subsystems; reactions are grouped by the subsystem or pathway that their identifiers have in BiGG, VMH, KEGG or MetaCyc, so a group may be only a fragment of its pathway.
Identifiers like tmo:TMO_2240 are KEGG genes, often of other species, which seem to stand in for this genome's matching genes.

1. R09233, EC 1.14.12.-, 1.14.12.24
   2,4-DNT + NADH + O2 + H+ <-> 4-Methyl-5-nitrocatechol + NAD + Nitrite  (cytosol)
   Genes: tmo:TMO_2240

2. rxn07804, EC 1.-.-.-
   Trinitrotoluene + 2 NADPH + 2 H+ <-> 4-Hydroxylamino-2,6-dinitrotoluene + H2O + 2 NADP  (cytosol)
   Genes: moc:BB934_21285

3. rxn07807, EC 1.-.-.-
   2 NADH + 2 H+ + Trinitrotoluene <-> H2O + 2 NAD + 4-Hydroxylamino-2,6-dinitrotoluene  (cytosol)
   Genes: moc:BB934_21285

4. rxn07832, EC 1.-.-.-
   2 NADH + 2 H+ + Trinitrotoluene <-> 2-Hydroxylamino-4,6-dinitrotoluene + H2O + 2 NAD  (cytosol)
   Genes: moc:BB934_21285

Subsystem: Nitrotoluene degradation